A KEGG organism pathway
Organism: Campylobacter sp. RM16704 (Prokaryotes > Bacteria > Campylobacterota > Campylobacter)
Projected from a reference pathway through KEGG orthologs, so not all of it need apply to this organism.

Reaction sequence 1
1) L-Serine <=> O-Acetyl-L-serine. L-Serine + Acetyl-CoA <=> O-Acetyl-L-serine + CoA (R00586, EC 2.3.1.30). Catalysed by serine O-acetyltransferase: cysE (CAQ16704_0792).
2) O-Acetyl-L-serine + Hydrogen sulfide => L-Cysteine. O-Acetyl-L-serine + Hydrogen sulfide <=> L-Cysteine + Acetate (R00897, EC 2.5.1.47). Catalysed by cysteine synthase: cysK (CAQ16704_1245).

Reaction sequence 2 (genes listed for only part of it)
1) L-Aspartate => 4-Phospho-L-aspartate. ATP + L-Aspartate <=> ADP + 4-Phospho-L-aspartate (R00480, EC 2.7.2.4). Catalysed by aspartate kinase: lysC (CAQ16704_0863).
2) 4-Phospho-L-aspartate => L-Aspartate 4-semialdehyde. L-Aspartate 4-semialdehyde + Orthophosphate + NADP+ <=> 4-Phospho-L-aspartate + NADPH + H+ (R02291, EC 1.2.1.11). Catalysed by aspartate-semialdehyde dehydrogenase: asd (CAQ16704_0558).
3) L-Aspartate 4-semialdehyde <=> L-Homoserine. L-Homoserine + NAD+ <=> L-Aspartate 4-semialdehyde + NADH + H+ (R01773, EC 1.1.1.3). Catalysed by homoserine dehydrogenase: hom (CAQ16704_1422). Alternatively: L-Homoserine + NADP+ <=> L-Aspartate 4-semialdehyde + NADPH + H+ (R01775, EC 1.1.1.3). Catalysed by homoserine dehydrogenase: hom.
4) L-Homoserine <=> O-Succinyl-L-homoserine. Reaction R01777. No gene is listed for this step.
5) O-Succinyl-L-homoserine => L-Cystathionine. Reaction R03260. No gene is listed for this step.
6) From the product of step 3: L-Homoserine => O-Phospho-L-homoserine. ATP + L-Homoserine <=> ADP + O-Phospho-L-homoserine (R01771, EC 2.7.1.39). Catalysed by homoserine kinase: thrB (CAQ16704_0223).
7) O-Phospho-L-homoserine => L-Cystathionine. Reaction R13363. No gene is listed for this step.
8) L-Cystathionine => L-Homocysteine. L-Cystathionine + H2O <=> L-Homocysteine + Ammonia + Pyruvate (R01286, EC 4.4.1.13). Catalysed by cysteine-S-conjugate beta-lyase: metC (CAQ16704_0291).
9) L-Homocysteine => L-Methionine. Reaction R00946 or R04405. No gene is listed for this step.

Further reactions
* L-Methionine => S-Adenosyl-L-methionine. Orthophosphate + Diphosphate + S-Adenosyl-L-methionine <=> ATP + L-Methionine + H2O (R00177, EC 2.5.1.6). Catalysed by S-adenosylmethionine synthetase: metK (CAQ16704_1038).
* 5'-Methylthioadenosine => 5-Methylthio-D-ribose. 5'-Methylthioadenosine + H2O <=> Adenine + 5-Methylthio-D-ribose (R01401, EC 3.2.2.9). Catalysed by adenosylhomocysteine/aminodeoxyfutalosine nucleosidase: pfs (CAQ16704_0208).
* 5'-Methylthioadenosine => S-Methyl-5-thio-D-ribose 1-phosphate. 5'-Methylthioadenosine + Orthophosphate <=> Adenine + S-Methyl-5-thio-D-ribose 1-phosphate (R01402, EC 2.4.2.28). Catalysed by purine-nucleoside/S-methyl-5'-thioadenosine phosphorylase / adenosine deaminase: CAQ16704_1094.
* S-Adenosyl-L-homocysteine => S-Ribosyl-L-homocysteine. S-Adenosyl-L-homocysteine + H2O <=> S-Ribosyl-L-homocysteine + Adenine (R00194, EC 3.2.2.9). Catalysed by adenosylhomocysteine/aminodeoxyfutalosine nucleosidase: pfs.
* 2-Oxobutanoate <=> (S)-2-Aminobutanoate. (S)-2-Aminobutanoate + 2-Oxoglutarate <=> 2-Oxobutanoate + L-Glutamate (R10991, EC 2.6.1.42). Catalysed by branched-chain amino acid aminotransferase: ilvE (CAQ16704_1412).
* L-Cysteine <=> Pyruvate. L-Cysteine + H2O <=> Hydrogen sulfide + Pyruvate + Ammonia (R00782, EC 4.4.1.13). Catalysed by cysteine-S-conjugate beta-lyase: metC.
* 3-Sulfino-L-alanine => 3-Sulfinylpyruvate. 3-Sulfino-L-alanine + 2-Oxoglutarate <=> 3-Sulfinylpyruvate + L-Glutamate (R02619, EC 2.6.1.1). Catalysed by aspartate aminotransferase: aspB (CAQ16704_0617).
* L-Cysteine <=> Mercaptopyruvate. L-Cysteine + 2-Oxoglutarate <=> Mercaptopyruvate + Glutamate (R00896, EC 2.6.1.1). Catalysed by aspartate aminotransferase: aspB.
* L-Cysteate <=> 3-Sulfopyruvate. L-Cysteate + 2-Oxoglutarate <=> 3-Sulfopyruvate + L-Glutamate (R02433, EC 2.6.1.1). Catalysed by aspartate aminotransferase: aspB.
* L-Cystine => Thiocysteine. L-Cystine + H2O <=> Pyruvate + Ammonia + Thiocysteine (R02408, EC 4.4.1.13). Catalysed by cysteine-S-conjugate beta-lyase: metC.
* L-Serine => Dehydroalanine. L-Serine <=> Dehydroalanine + H2O (R00590, EC 4.3.1.17). Catalysed by L-serine dehydratase: sdaA (CAQ16704_0085).
* O-Phospho-L-serine <=> 3-Phosphonooxypyruvate. O-Phospho-L-serine + 2-Oxoglutarate <=> 3-Phosphonooxypyruvate + L-Glutamate (R04173, EC 2.6.1.52). Catalysed by phosphoserine aminotransferase: serC (CAQ16704_1356).
* 3-Phosphonooxypyruvate <=> 3-Phospho-D-glycerate. 3-Phospho-D-glycerate + NAD+ <=> 3-Phosphonooxypyruvate + NADH + H+ (R01513, EC 1.1.1.95). Catalysed by D-3-phosphoglycerate dehydrogenase / 2-oxoglutarate reductase: serA (CAQ16704_1210).
* O-Phospho-L-serine => L-Cysteine. O-Phospho-L-serine + Hydrogen sulfide <=> L-Cysteine + Orthophosphate (R07274, EC 2.5.1.47). Catalysed by cysteine synthase: cysK.
* (2R)-3-Sulfolactate <=> 3-Sulfopyruvate. (2R)-3-Sulfolactate + NAD+ <=> 3-Sulfopyruvate + NADH + H+ (R07136, EC 1.1.1.37). Catalysed by malate dehydrogenase: mdh (CAQ16704_0722).

Compounds on the reference map, across all species
S-Adenosyl-L-methionine; S-Adenosyl-L-homocysteine; Pyruvate; L-Alanine; L-Aspartate; Glutathione; Sulfate; L-Serine; L-Methionine; Sulfite; L-Cysteine; 2-Oxobutanoate; L-Homocysteine; 5'-Methylthioadenosine; 3-Phospho-D-glycerate; L-Homoserine; Hydrogen sulfide; Methanethiol; L-Aspartate 4-semialdehyde; L-Cystine; L-Cysteate; 3-Sulfino-L-alanine; D-Cysteine; Mercaptopyruvate; O-Acetyl-L-serine; O-Phospho-L-serine; O-Acetyl-L-homoserine; O-Phospho-L-homoserine; O-Succinyl-L-homoserine; S-Adenosylmethioninamine; 4-Methylthio-2-oxobutanoic acid; 1-Aminocyclopropane-1-carboxylate; L-Homocystine; Thiocysteine; Dehydroalanine; L-Cystathionine; (S)-2-Aminobutanoate; L-Methionine S-oxide; 4-Phospho-L-aspartate; 5-Methylthio-D-ribose; N-Formylmethionine; 3-Phosphonooxypyruvate; S-Inosyl-L-homocysteine; S-Ribosyl-L-homocysteine; S-Methyl-5-thio-D-ribose 1-phosphate; S-Methyl-5-thio-D-ribulose 1-phosphate; Nicotianamine; Aminoacyl-L-methionine; S-Glutathionyl-L-cysteine; 3-Sulfinylpyruvate; 3-Sulfopyruvate; 3-Mercaptolactate; S-Sulfo-L-cysteine; Ethylene; 3-(Methylthio)propanoate; Sulfur dioxide; 1-Deoxy-D-xylulose 5-phosphate; HSO3-; (S)-3-Sulfolactate; (2R)-3-Sulfolactate; 1,2-Dihydroxy-5-(methylthio)pent-1-en-3-one; 2,3-Diketo-5-methylthiopentyl-1-phosphate; 2-Hydroxy-3-keto-5-methylthiopentenyl-1-phosphate; N-Acyl-L-homoserine lactone; 5'-S-Methyl-5'-thioinosine; gamma-L-Glutamyl-L-2-aminobutyrate; Ophthalmate; S-Methyl-1-thio-D-xylulose 5-phosphate

The pathway described above: Cysteine and methionine metabolism - Campylobacter sp. RM16704
KEGG pathway camr00270
Class: Metabolism > Amino acid metabolism

Cysteine and methionine are sulfur-containing amino acids. Cysteine is synthesized from serine through different pathways in different organism groups. In bacteria and plants, cysteine is converted from serine (via acetylserine) by transfer of hydrogen sulfide. In animals, methionine-derived homocysteine is used as sulfur source and its condensation product with serine (cystathionine) is converted to cysteine. Cysteine is metabolized to pyruvate in multiple routes. Methionine is an essential amino acid, which animals cannot synthesize. In bacteria and plants, methionine is synthesized from aspartate. S-Adenosylmethionine (SAM), synthesized from methionine and ATP, is a methyl group donor in many important transfer reactions including DNA methylation for regulation of gene expression. SAM may also be used to regenerate methionine in the methionine salvage pathway.

Modules complete in this genome
* Cysteine biosynthesis, serine => cysteine (M00021)

Related pathways
* Glycolysis / Gluconeogenesis; Alanine, aspartate and glutamate metabolism; Glycine, serine and threonine metabolism; Valine, leucine and isoleucine biosynthesis; Taurine and hypotaurine metabolism; Glutathione metabolism; Pyruvate metabolism; Propanoate metabolism; Pantothenate and CoA biosynthesis; Terpenoid backbone biosynthesis; Sulfur metabolism
